Organism: Clavibacter tessellarius. Proteins placed by automatic annotation (unreviewed entries).

Sub-pathway: D-alanine from L-alanine
Step 1 of 1: alanine racemase (EC 5.1.1.1). Genes: B5P24_07610 (A0A225CDS6), B5P24_07615 (A0A225CMA3)
  L-alanine = D-alanine [RHEA:20249]

Pathway: D-alanine biosynthesis (amino-acid biosynthesis) in Clavibacter tessellarius.
